RADIL: predicted functional interactions
Reactome functional interaction network. Organism: Homo sapiens.

RADIL has a predicted functional interaction (classifier score) with CDK2 (0.89).